Organism: Helicobacter canis NCTC 12740. Proteins placed by automatic annotation (unreviewed entries).

Member: preQ1 synthase (EC 1.7.1.13). Genes: queF (HMPREF2087_01357, V8CHV2)
  7-aminomethyl-7-carbaguanine + 2 NADP(+) = 7-cyano-7-carbaguanine + 2 NADPH + 3 H(+) [RHEA:13409]
Member: tRNA-guanosine(34) preQ1 transglycosylase (EC 2.4.2.29). Genes: tgt (HMPREF2087_00541, V8CJP4)
  7-aminomethyl-7-carbaguanine + guanosine(34) in tRNA = 7-aminomethyl-7-carbaguanosine(34) in tRNA + guanine [RHEA:24104]
Member: epoxyqueuosine reductase (EC 1.17.99.6). Genes: queH (HMPREF2087_00751, V8CKD4)
  epoxyqueuosine(34) in tRNA + AH2 = queuosine(34) in tRNA + A + H2O [RHEA:32159]

Pathway: tRNA-queuosine biosynthesis (trna modification) in Helicobacter canis NCTC 12740.
